MapMan bin: Coenzyme metabolism > phylloquinone biosynthesis > salvage phytyl-diphosphate biosynthesis
Species: Carica papaya
Database: MapMan bin assignment (PLAZA 5.0)
Identifier: 7.14.1
Parent bin: Coenzyme metabolism > phylloquinone biosynthesis
Child terms with annotated genes: Coenzyme metabolism > phylloquinone biosynthesis > salvage phytyl-diphosphate biosynthesis > phytyl-phosphate kinase (VTE6) (1)

Coenzyme metabolism > phylloquinone biosynthesis > salvage phytyl-diphosphate biosynthesis > phytyl-phosphate kinase (VTE6) (1):
- Cpa.g.sc77.58
